Solute transport > carrier-mediated transport > APC superfamily > aromatic amino acid transporter (HAAAP)
Asparagus officinalis, MapMan bin assignment (PLAZA 5.0)

Identifier: 24.2.3.8
Parent bin: Solute transport > carrier-mediated transport > APC superfamily

Genes assigned to this bin (5):
evm.TU.AsparagusV1_06.184.V1.1 evm.TU.AsparagusV1_08.3284.V1.1 evm.TU.AsparagusV1_07.1770.V1.1 evm.TU.AsparagusV1_03.1954.V1.1 evm.TU.AsparagusV1_04.3262.V1.1
